Vesicle trafficking > post-Golgi trafficking > vesicle tethering > Golgin-mediated tethering > golgin (CASP)
Oropetium thomaeum, MapMan bin assignment (PLAZA 5.0)

Identifier: 22.3.4.10.2
Parent bin: Vesicle trafficking > post-Golgi trafficking > vesicle tethering > Golgin-mediated tethering

Genes assigned to this bin (1):
- Ot_Chr4_g08025
